# Protein homeostasis > ubiquitin-proteasome system > 26S proteasome > 19S regulatory particle > ATPase components > regulatory component RPT6

Organism: Spirodela polyrhiza
Source: MapMan bin assignment (PLAZA 5.0)

Genes assigned to this bin (1):
- Spipo14G0001600

Identifier: 19.2.5.2.1.6
Parent bin: Protein homeostasis > ubiquitin-proteasome system > 26S proteasome > 19S regulatory particle > ATPase components
